Pathway: Pathways of neurodegeneration - multiple diseases - Mustela putorius furo (domestic ferret) (part 1 of 2)
KEGG pathway mpuf05022
Organism: Mustela putorius furo (domestic ferret) (Eukaryotes > Animals > Mammals > Carnivora)
Genes are placed on KEGG's reference pathway by orthology. The organism may not use every step.
Class: Human Diseases > Neurodegenerative disease

Neurodegeneration is generally defined as progressive, irreversible loss of neurons, which may affect either the peripheral or central nervous system (CNS). Neurodegenerative diseases (NDs) include highly debilitating illnesses, such as Alzheimer (AD), Parkinson disease (PD), amyotrophic lateral sclerosis, Huntington disease, spinocerebellar ataxias, and prion diseases (PrD). The hallmark event, which is thought to be at the root of these diseases, is the progressive accumulation of misfolded protein aggregates. Major basic processes include abnormal protein dynamics due to deficiency of the ubiquitin-proteosome-autophagy system, oxidative stress and free radical formation, endoplasmic reticulum stress, mitochondrial dysfunction and (secondary) disruptions of axonal transport.

Interactions and regulation (reference wiring, genes placed by orthology):
- Key: -> activation, -| inhibition, => induced expression, =| repressed expression, --- binding, -+- dissociation, ..> indirect effect, -/- lost interaction, ... state change.
- Protein --- UBA52 group (UBA52, RPS27A, UBC, 101686900 [RP-L40e], 101673526 [UBB_C], 101680590 [UBB_C])
- PRNP -| the complex of PSMA6 group (PSMA6, PSMA2, PSMA4, PSMA8, PSMA7, PSMA5, PSMA1, PSMA3, PSMB6, PSMB7, PSMB3, PSMB2, PSMB5, PSMB1, PSMB4, 101691417 [PSMA1]) + PSMC2 group (PSMC2, PSMC1, PSMC4, PSMC6, PSMC3, PSMC5, PSMD2, PSMD1, PSMD3, PSMD9, PSMD12, PSMD11, PSMD6, PSMD7, PSMD13, PSMD4, PSMD14, PSMD8, ADRM1, SEM1, 101689387 [PSMC2], 106004683 [PSMC5])
- SOD1 -| the complex of PSMA6 group + PSMC2 group
- SNCA -| the complex of PSMA6 group + PSMC2 group
- Amyloid beta protein 40/Amyloid beta protein 42 -| the complex of PSMA6 group + PSMC2 group
- HTT -| the complex of PSMA6 group + PSMC2 group
- TARDBP/101671013 [TARDBP] -> PSMA6 group (indirect effect)
- Amyloid beta protein 40/Amyloid beta protein 42 -> CHRM1/CHRM3/CHRM5; GRIN1 group (GRIN1, GRIN2A, GRIN2B, GRIN2C, GRIN2D)
- Amyloid beta protein 40/Amyloid beta protein 42 -> GRM5 (indirect effect)
- CHRM1/CHRM3/CHRM5 -> GNAQ
- GNAQ -> PLCB4 group (PLCB4, PLCB2, PLCB3, PLCB1, PLCG1)
- PLCB4 group -> Diacylglycerol; D-myo-Inositol 1,4,5-trisphosphate
- Diacylglycerol -> PRKCA/PRKCB/PRKCG
- PRKCA/PRKCB/PRKCG -| TRPC3
- D-myo-Inositol 1,4,5-trisphosphate -> ITPR1/ITPR2/ITPR3
- GRM5 -> GNAQ
- Acetylcholine -> CHRM1/CHRM3/CHRM5
- SPTBN2 -| GRM1 (phosphorylation)
- GRM1 -> GNAQ
- UBE2L3/UBE2L6 --- UBA52 group
- PRNP -> GRIN1 group (indirect effect)
- PSEN1/PSEN2 -> ITPR1/ITPR2/ITPR3; RYR1/RYR2/RYR3
- VAPB -| ATF6
- ATF6 => DDIT3; HSPA5; XBP1
- UBA1/UBA7 --- UBA52 group
- L-Glutamate -> GRM5; GRIN1 group; GRIA1 group (GRIA1, GRIA2, GRIA3, GRIA4)
- PDYN -> GRIN1 group
- HTT -/- DLG4
- DLG4 -> GRIN1 group
- PRKN -> PLCB4 group
- HTT -> ITPR1/ITPR2/ITPR3
- ATXN2/ATXN2L/ATXN3 -> ITPR1/ITPR2/ITPR3
- Calcium cation -> CALM3 group (CALM3, CALML4, CALML6, CALM2, CALM1, 101681170 [CALM], 101681446 [CALM])
- CALM3 group -> PPP3CC group (PPP3CC, PPP3CB, PPP3CA, PPP3R2, PPP3R1)
- PPP3CC group -> BAD (dephosphorylation)
- BAD -> 106003371 [CYC]/101690488 [CYC] (indirect effect)
- 106003371 [CYC]/101690488 [CYC] -> CASP9
- CASP9 -> CASP3
- SOD1 -| HSPA5
- HSPA5 -| ATF6; ERN1; EIF2AK3
- ERN1 -> XBP1; TRAF2
- TRAF2 -> MAP3K5; 101670985 [CASP12]
- MAP3K5 -> MAP2K7
- MAP2K7 -> MAPK8/MAPK10/MAPK9 (phosphorylation)
- XBP1 => DDIT3
- EIF2AK3 -> EIF2S1
- EIF2S1 -> ATF4/101694124 [ATF4]
- ATF4/101694124 [ATF4] => DDIT3
- SNCA -| HSPA5
- Amyloid beta protein 40/Amyloid beta protein 42 -> CACNA1B group (CACNA1B, CACNA1C, CACNA1D, CACNA1F, CACNA1S); CHRNA7; FAS
- FAS -> FADD
- FADD -> CASP8
- CASP8 -> BID/101681070 [BID]
- BID/101681070 [BID] -> BAX; BAK1
- PRNP -| CACNA1B group
- HTT -| STX1A
- STX1A -| CACNA1B group
- PRNP -| HSPA5
- HTT -> MAP3K10
- MAP3K10 -> MAP2K7 (phosphorylation)
- Rotenone -| NDUFV1 group (NDUFV1, NDUFV2, NDUFV3, NDUFA1, NDUFA2, NDUFA3, COXFA4L2, COXFA4, NDUFA5, NDUFA6, NDUFA7, NDUFA8, NDUFA9, NDUFA10, NDUFAB1, NDUFA11, NDUFA12, NDUFA13, NDUFB1, NDUFB2, NDUFB3, NDUFB4, NDUFB5, NDUFB6, NDUFB7, NDUFB8, NDUFB9, NDUFB10, NDUFB11, NDUFS1, NDUFS2, NDUFS3, NDUFS4, NDUFS5, NDUFS6, NDUFS7, NDUFS8, NDUFC1, NDUFC2, 101671885 [NDUFA3], 101682163 [NDUFAB1], 101692362 [NDUFS6])
- FASLG -> FAS
- 1-Methyl-4-phenylpyridinium -| NDUFV1 group
- PINK1 -| NDUFV1 group
- SNCA -| NDUFV1 group
- TARDBP/101671013 [TARDBP] -| NDUFV1 group
- LRRK2 -> 106003371 [CYC]/101690488 [CYC] (indirect effect)
- HTT -/- the complex of HIP1 + IFT57 + CASP8
- the complex of HIP1 + IFT57 + CASP8 -> CASP3
- 101670985 [CASP12] -> CASP3
- Maneb -| 101674608 [CYC1] group (101674608 [CYC1], 101694055 [QCR1], 101672152 [QCR2], 101685926 [QCR2], 101681748 [QCR6], 101680018 [QCR7], 101683221 [QCR8], 101677535 [QCR9], 101690736 [QCR10])
- SOD1 -| VDAC1; TOMM40L/TOMM40
- SOD1 -> Superoxide/Hydrogen peroxide (indirect effect)
- Amyloid beta protein 40/Amyloid beta protein 42 -| COX7A2L group (COX7A2L, 101680163 [COX4], 101676075 [COX4], 101679783 [COX5A], 101684324 [COX5B], 101679257 [COX6A], 106003852 [COX6A], 101689659 [COX6B], 101670731 [COX6B], 101693169 [COX6C], 101693652 [COX7A], 101682432 [COX7A], 101672021 [COX7B], 101691909 [COX7B])
- HTT -| SDHA group (SDHA, SDHB, SDHC, SDHD, 101685355 [SDHC]); 101674608 [CYC1] group
- BCL2 -| VDAC1
- HTRA2 -| 106003371 [CYC]/101690488 [CYC]
- TRAP1 -| 106003371 [CYC]/101690488 [CYC]
- APAF1 -> CASP9
- PINK1 -/- PRKN
- PRKN -/- MFN1/MFN2
- Amyloid beta protein 40/Amyloid beta protein 42 -> PPID
- Amyloid beta protein 40/Amyloid beta protein 42 -| HSD17B10
- HSD17B10 -> VDAC1 group (VDAC1, SLC25A4, SLC25A5, SLC25A31, SLC25A6, PPIF, VDAC2, VDAC3)
- VDAC1 group -> 106003371 [CYC]/101690488 [CYC] (indirect effect)
- PPID -> VDAC1 group
- PARK7 -/- BCL2L1
- BCL2L1 -/- BAX
- BAX -> 106003371 [CYC]/101690488 [CYC] (indirect effect)
- PRKN -/- BAX
- TNF -> TNFRSF1A/TNFRSF1B
- TNFRSF1A/TNFRSF1B -> DAXX
- DAXX -> MAP3K5
- MAP3K5 -> MAP2K3; MAP2K6 (phosphorylation)
- MAP2K3 -> MAPK13 group (MAPK13, MAPK11, MAPK12, MAPK14) (phosphorylation)
- MAP2K6 -> MAPK13 group (phosphorylation)
- OPTN -/- MAP1LC3B/MAP1LC3A
- NEFL -| KIF5B group (KIF5B, KIF5A, KIF5C, KLC1, KLC3, KLC2, KLC4)
- the complex of TBK1 + TANK -> SMCR8 (phosphorylation)
- the complex of TBK1 + TANK -/- SQSTM1
- SQSTM1 -/- MAP1LC3B/MAP1LC3A
- RAB1A -/- C9orf72
- C9orf72 -/- the complex of ULK1/ULK2 + ATG13 + ATG101
- the complex of ULK1/ULK2 + ATG13 + ATG101 -> BECN1/BECN2 (phosphorylation)
- AMBRA1 -> BECN1/BECN2 (phosphorylation)
- HTT -| BECN1/BECN2
- ATXN3 -/- BECN1/BECN2
- ALS2 -/- RAB5A
- ALS2 --- RAC1
- PSEN1 -> GSK3B
- GSK3B -| KIF5B group (phosphorylation)
- NEFM -| KIF5B group
- NEFH -| KIF5B group
- MTOR -| ULK1/ULK2
- ATG101 -> RB1CC1 (phosphorylation)
- the complex of BECN1/BECN2 + NRBF2 + PIK3C3 + ATG14 -> 1-Phosphatidyl-1D-myo-inositol 3-phosphate
- 1-Phosphatidyl-1D-myo-inositol 3-phosphate -> WIPI2/WIPI1; ZFYVE1
- ATG2B/ATG2A --- WIPI2/WIPI1
- Calcium cation -> PPP3CC group; CAPN1/CAPN2
- CAPN1/CAPN2 -> CDK5R1
- PPP3CC group -> GSK3B
- GSK3B -> MAPT (phosphorylation)
- MAPT -| TUBAL3 group (TUBAL3, TUBA3E, TUBA8, TUBA4A, 101678877 [TUBA], 101692890 [TUBA], 101679966 [TUBA], 101680276 [TUBA]); TUBB6 group (TUBB6, TUBB2A, TUBB3, TUBB4A, TUBB, TUBB1, TUBB4B, 101670624 [TUBB])
- CALM3 group -> CAMK2G group (CAMK2G, CAMK2A, CAMK2D, CAMK2B)
- CAMK2G group -> MAPT (phosphorylation)
- CDK5R1 -> MAPT (phosphorylation)
- PRNP -> GSK3B; CSNK2A1/CSNK2A2/CSNK2B
- CSNK2A1/CSNK2A2/CSNK2B -| KIF5B group (phosphorylation)
- HTT -> MAPK8/MAPK10/MAPK9
- MAPK8/MAPK10/MAPK9 -| KIF5B group (phosphorylation)
- FZD7 group (FZD7, FZD1, FZD2, FZD3, FZD4, FZD5, FZD6, FZD9, FZD10, 106003358 [FZD9_10]) -> DVL3/DVL2/DVL1
- DVL3/DVL2/DVL1 -| GSK3B
- GSK3B -| CTNNB1 (phosphorylation)
- CDK5 -> MAPT (phosphorylation)
- SOD1 -| DNAH7 group (DNAH7, DNAH12, DNAH11, DNAH1, DNAH9, DNAH6, DNAH5, DNAH14, DNAH17, DNAH8, DNAH10, DNAH2, DNAH3, DNALI1, DNAI1, DNAI2, DNAL1, DNAL4)
- Amyloid beta protein 40/Amyloid beta protein 42 -> AGER
- Amyloid beta protein 40/Amyloid beta protein 42 -> DKK2/DKK1/DKK4 (indirect effect)
- DKK2/DKK1/DKK4 -| WNT1 group (WNT1, WNT2, WNT2B, WNT3A, WNT3, WNT4, WNT5A, WNT5B, WNT6, WNT7B, WNT7A, WNT8A, WNT8B, WNT9A, WNT9B, WNT10B, WNT10A, WNT11, WNT16, 106004732 [WNT5])
- WNT1 group -> the complex of LRP6/LRP5 + FZD7 group
- AGER -> HRAS/KRAS/NRAS; NOX1/CYBB/NOX4
- NOX1/CYBB/NOX4 -> Superoxide
- Superoxide -> RELA/NFKB1
- RELA/NFKB1 => NOS2; PTGS2; TNF; IL6; IL1A/IL1B; CSF1
- HRAS/KRAS/NRAS -> ARAF/BRAF/RAF1
- ARAF/BRAF/RAF1 -> MAP2K1/MAP2K2 (phosphorylation)
- MAP2K1/MAP2K2 -> MAPK3/MAPK1 (phosphorylation)
- [Protein]-N(epsilon)-(carboxymethyl)lysine/[Protein]-N(epsilon)-(carboxyethyl)lysine/[Protein]-pyrraline -> AGER

Genes:
- APP (101686001): amyloid beta A4 protein [K04520]
- MAPT (101679947): microtubule-associated protein tau isoform X2 [K04380]
- SNCA (101689417): alpha-synuclein [K04528]
- 101671013: LOW QUALITY PROTEIN: TAR DNA-binding protein 43-like [K23600]
- TARDBP (101677431): TAR DNA-binding protein 43 [K23600]
- FUS (101673938): RNA-binding protein FUS isoform X3 [K13098]
- SOD1 (101670031): superoxide dismutase [Cu-Zn] [K04565; EC 1.15.1.1]
- ATXN2 (101691584): ataxin-2 [K23625]
- ATXN2L (101680666): ataxin-2-like protein [K23625]
- HTT (101687209): huntingtin [K04533]
- ATXN1 (101675346): ataxin-1 [K23616]
- ATXN1L (101671672): ataxin-1-like [K23616]
- ATXN3 (101684939): ataxin-3 isoform X1 [K11863; EC 3.4.22.-]
- PRNP (101677643): major prion protein [K05634]
- CHRM1 (101681312): muscarinic acetylcholine receptor M1 [K04129]
- CHRM3 (101670723): muscarinic acetylcholine receptor M3 [K04131]
- CHRM5 (101679448): muscarinic acetylcholine receptor M5 [K04133]
- SPTBN2 (101687155): spectrin beta chain, non-erythrocytic 2 isoform X1 [K23932]
- GRM1 (101686929): metabotropic glutamate receptor 1 isoform X1 [K04603]
- GRM5 (101683208): metabotropic glutamate receptor 5 [K04604]
- GNAQ (101674115): guanine nucleotide-binding protein G(q) subunit alpha isoform X1 [K04634]
- PRKN (101689578): E3 ubiquitin-protein ligase parkin isoform X1 [K04556; EC 2.3.2.31]
- PLCB4 (101679345): 1-phosphatidylinositol 4,5-bisphosphate phosphodiesterase beta-4 isoform X1 [K05858; EC 3.1.4.11]
- PLCB2 (101673753): 1-phosphatidylinositol 4,5-bisphosphate phosphodiesterase beta-2 isoform X1 [K05858; EC 3.1.4.11]
- PLCB3 (101687768): 1-phosphatidylinositol 4,5-bisphosphate phosphodiesterase beta-3 [K05858; EC 3.1.4.11]
- PLCB1 (101678347): 1-phosphatidylinositol 4,5-bisphosphate phosphodiesterase beta-1 isoform X2 [K05858; EC 3.1.4.11]
- PLCG1 (101685356): 1-phosphatidylinositol 4,5-bisphosphate phosphodiesterase gamma-1 isoform X1 [K01116; EC 3.1.4.11]
- PRKCA (101679339): protein kinase C alpha type isoform X1 [K02677; EC 2.7.11.13]
- PRKCB (101680372): protein kinase C beta type isoform X1 [K19662; EC 2.7.11.13]
- PRKCG (101671536): protein kinase C gamma type [K19663; EC 2.7.11.13]
- TRPC3 (101675176): short transient receptor potential channel 3 isoform X1 [K04966]
- SIGMAR1 (101683740): sigma non-opioid intracellular receptor 1 [K20719]
- ITPR1 (101677799): inositol 1,4,5-trisphosphate receptor type 1 isoform X1 [K04958]
- ITPR2 (101684131): inositol 1,4,5-trisphosphate receptor type 2 [K04959]
- ITPR3 (101688102): inositol 1,4,5-trisphosphate receptor type 3 [K04960]
- RYR1 (101672983): ryanodine receptor 1 [K04961]
- RYR2 (101677570): ryanodine receptor 2 isoform X1 [K04962]
- RYR3 (101679745): ryanodine receptor 3 isoform X1 [K04963]
- PDYN (101676977): proenkephalin-B [K15840]
- DLG4 (101677223): disks large homolog 4 isoform X1 [K11828]
- GRIN1 (101683487): glutamate receptor ionotropic, NMDA 1 isoform X1 [K05208]
- GRIN2A (101672107): glutamate receptor ionotropic, NMDA 2A isoform X1 [K05209]
- GRIN2B (101683074): glutamate receptor ionotropic, NMDA 2B [K05210]
- GRIN2C (101674678): glutamate receptor ionotropic, NMDA 2C [K05211]
- GRIN2D (101691917): glutamate receptor ionotropic, NMDA 2D [K05212]
- GRIA1 (101691708): glutamate receptor 1 isoform X1 [K05197]
- GRIA2 (101694457): glutamate receptor 2 isoform X5 [K05198]
- GRIA3 (101674543): glutamate receptor 3 isoform X1 [K05199]
- GRIA4 (101684476): glutamate receptor 4 isoform X1 [K05200]
- CACNA1B (101673094): voltage-dependent N-type calcium channel subunit alpha-1B isoform X2 [K04849]
- CACNA1C (101679746): voltage-dependent L-type calcium channel subunit alpha-1C isoform X10 [K04850]
- CACNA1D (101669870): voltage-dependent L-type calcium channel subunit alpha-1D isoform X1 [K04851]
- CACNA1F (101689134): voltage-dependent L-type calcium channel subunit alpha-1F isoform X1 [K04853]
- CACNA1S (101688476): voltage-dependent L-type calcium channel subunit alpha-1S isoform X1 [K04857]
- STX1A (101682413): syntaxin-1A [K04560]
- CHRNA7 (101681443): neuronal acetylcholine receptor subunit alpha-7 [K04809]
- ATP2A3 (101674156): sarcoplasmic/endoplasmic reticulum calcium ATPase 3 isoform X1 [K05853; EC 7.2.2.10]
- ATP2A1 (101688541): sarcoplasmic/endoplasmic reticulum calcium ATPase 1 isoform X1 [K05853; EC 7.2.2.10]
- ATP2A2 (101690442): sarcoplasmic/endoplasmic reticulum calcium ATPase 2 [K05853; EC 7.2.2.10]
- PSEN1 (101692341): presenilin-1 isoform X1 [K04505; EC 3.4.23.-]
- PSEN2 (101693386): presenilin-2 isoform X7 [K04522; EC 3.4.23.-]
- DERL1 (101673904): derlin-1 [K11519]
- VCP (101692211): transitional endoplasmic reticulum ATPase isoform X1 [K13525]
- UBA52 (101673211): ubiquitin-60S ribosomal protein L40 [K02927]
- 101686900: ubiquitin-like [K02927]
- RPS27A (101674222): ubiquitin-40S ribosomal protein S27a [K02977]
- 101673526: polyubiquitin-like [K08770]
- 101680590: polyubiquitin-B isoform X3 [K08770]
- UBC (101687891): polyubiquitin-C [K08770]
- PSMA6 (101694465): proteasome subunit alpha type-6 isoform X1 [K02730; EC 3.4.25.1]
- PSMA2 (101682226): proteasome subunit alpha type-2 [K02726; EC 3.4.25.1]
- PSMA4 (101688003): proteasome subunit alpha type-4 [K02728; EC 3.4.25.1]
- PSMA8 (101685934): proteasome subunit alpha type-7-like [K02731; EC 3.4.25.1]
- PSMA7 (101678084): proteasome subunit alpha type-7 [K02731; EC 3.4.25.1]
- PSMA5 (101688820): proteasome subunit alpha type-5 [K02729; EC 3.4.25.1]
- 101691417: LOW QUALITY PROTEIN: proteasome subunit alpha type-1-like [K02725; EC 3.4.25.1]
- PSMA1 (101693287): proteasome subunit alpha type-1 [K02725; EC 3.4.25.1]
- PSMA3 (101681087): proteasome subunit alpha type-3 [K02727; EC 3.4.25.1]
- PSMB6 (101689827): proteasome subunit beta type-6 [K02738; EC 3.4.25.1]
- PSMB7 (101673192): proteasome subunit beta type-7 [K02739; EC 3.4.25.1]
- PSMB3 (101682336): proteasome subunit beta type-3 [K02735; EC 3.4.25.1]
- PSMB2 (101681952): proteasome subunit beta type-2 [K02734; EC 3.4.25.1]
- PSMB5 (101684806): proteasome subunit beta type-5 [K02737; EC 3.4.25.1]
- PSMB1 (101677063): proteasome subunit beta type-1 [K02732; EC 3.4.25.1]
- PSMB4 (101692243): proteasome subunit beta type-4 isoform X3 [K02736; EC 3.4.25.1]
- 101689387: 26S proteasome regulatory subunit T1 [K03061]
- PSMC2 (101691078): 26S protease regulatory subunit 7 [K03061]
- PSMC1 (101691713): 26S protease regulatory subunit 4 [K03062]
- PSMC4 (101689211): 26S protease regulatory subunit 6B [K03063]
- PSMC6 (101689832): 26S protease regulatory subunit 10B isoform X1 [K03064]
- PSMC3 (101688313): 26S protease regulatory subunit 6A [K03065]
- 106004683: 26S proteasome regulatory subunit T6 [K03066]
- PSMC5 (101671803): 26S protease regulatory subunit 8 isoform X1 [K03066]
- PSMD2 (101679423): 26S proteasome non-ATPase regulatory subunit 2 [K03028]
- PSMD1 (101677647): 26S proteasome non-ATPase regulatory subunit 1 [K03032]
- PSMD3 (101689542): 26S proteasome non-ATPase regulatory subunit 3 [K03033]
- PSMD9 (101681801): 26S proteasome non-ATPase regulatory subunit 9 [K06693]
- PSMD12 (101682559): 26S proteasome non-ATPase regulatory subunit 12 [K03035]
- PSMD11 (101682352): 26S proteasome non-ATPase regulatory subunit 11 [K03036]
- PSMD6 (101670551): 26S proteasome non-ATPase regulatory subunit 6 [K03037]
- PSMD7 (101690051): 26S proteasome non-ATPase regulatory subunit 7 [K03038]
- PSMD13 (101674526): 26S proteasome non-ATPase regulatory subunit 13 isoform X2 [K03039]
- PSMD4 (101672325): 26S proteasome non-ATPase regulatory subunit 4 [K03029]
- PSMD14 (101670572): 26S proteasome non-ATPase regulatory subunit 14 [K03030]
- PSMD8 (101687128): 26S proteasome non-ATPase regulatory subunit 8 [K03031]
- ADRM1 (101687725): proteasomal ubiquitin receptor ADRM1 [K06691]
- SEM1 (101683996): 26S proteasome complex subunit DSS1 [K10881]
- UCHL1 (101671160): ubiquitin carboxyl-terminal hydrolase isozyme L1 [K05611; EC 3.4.19.12]
- UBA1 (101680877): ubiquitin-like modifier-activating enzyme 1 [K03178; EC 6.2.1.45]
- UBA7 (101671149): ubiquitin-like modifier-activating enzyme 7 isoform X1 [K10698; EC 6.2.1.45]
- UBE2L3 (101674853): ubiquitin-conjugating enzyme E2 L3 [K04552; EC 2.3.2.23]
- UBE2L6 (101687700): ubiquitin/ISG15-conjugating enzyme E2 L6 isoform X1 [K04553; EC 2.3.2.23]
- UBE2J2 (101693314): ubiquitin-conjugating enzyme E2 J2 isoform X1 [K04554; EC 2.3.2.23]
- UBE2J1 (101688713): ubiquitin-conjugating enzyme E2 J1 [K10578; EC 2.3.2.23]
- UBE2G2 (101689646): ubiquitin-conjugating enzyme E2 G2 [K04555; EC 2.3.2.23]
- UBE2G1 (101690012): ubiquitin-conjugating enzyme E2 G1 isoform X1 [K10575; EC 2.3.2.23]
- GPR37 (101682826): prosaposin receptor GPR37 [K04243]
- SEPTIN5 (101690500): septin-5 isoform X1 [K04557]
- SNCAIP (101673611): synphilin-1 isoform X1 [K04558]
- HSPA5 (101693461): 78 kDa glucose-regulated protein [K09490; EC 5.6.1.10]
- VAPB (101691521): vesicle-associated membrane protein-associated protein B/C isoform X1 [K10707]
- ATF6 (101689116): cyclic AMP-dependent transcription factor ATF-6 alpha [K09054]
- DDIT3 (101684783): DNA damage-inducible transcript 3 protein [K04452]
- XBP1 (101682738): LOW QUALITY PROTEIN: X-box-binding protein 1 [K09027]
- ERN1 (101689378): serine/threonine-protein kinase/endoribonuclease IRE1 [K08852; EC 2.7.11.1, 3.1.26.-]
- TRAF2 (101691230): TNF receptor-associated factor 2 isoform X2 [K03173; EC 2.3.2.27]
- MAP3K5 (101686402): mitogen-activated protein kinase kinase kinase 5 [K04426; EC 2.7.11.25]
- MAP2K7 (101690814): dual specificity mitogen-activated protein kinase kinase 7 [K04431; EC 2.7.12.2]
- MAPK8 (101672072): mitogen-activated protein kinase 8 isoform X1 [K04440; EC 2.7.11.24]
- MAPK10 (101681349): mitogen-activated protein kinase 10 isoform X1 [K04440; EC 2.7.11.24]
- MAPK9 (101676423): mitogen-activated protein kinase 9 isoform X1 [K04440; EC 2.7.11.24]
- 101670985: caspase 12 [K04741; EC 3.4.22.-]
- MAP3K10 (101688180): mitogen-activated protein kinase kinase kinase 10 [K04418; EC 2.7.11.25]
- EIF2AK3 (101689747): LOW QUALITY PROTEIN: eukaryotic translation initiation factor 2-alpha kinase 3 [K08860; EC 2.7.11.1]
- EIF2S1 (101692556): eukaryotic translation initiation factor 2 subunit 1 [K03237]
- ATF4 (101680524): cyclic AMP-dependent transcription factor ATF-4 [K04374]
- 101694124: cyclic AMP-dependent transcription factor ATF-4 [K04374]
- SLC6A3 (101689277): sodium-dependent dopamine transporter [K05036]
- PINK1 (101682150): serine/threonine-protein kinase PINK1, mitochondrial [K05688; EC 2.7.11.1]
- NDUFV1 (101677220): NADH dehydrogenase [ubiquinone] flavoprotein 1, mitochondrial [K03942; EC 7.1.1.2]
- NDUFV2 (101694351): NADH dehydrogenase [ubiquinone] flavoprotein 2, mitochondrial [K03943; EC 7.1.1.2]
- NDUFV3 (101679801): NADH dehydrogenase [ubiquinone] flavoprotein 3, mitochondrial [K03944]
- NDUFA1 (101683103): NADH dehydrogenase [ubiquinone] 1 alpha subcomplex subunit 1 [K03945]
- NDUFA2 (101681305): NADH dehydrogenase [ubiquinone] 1 alpha subcomplex subunit 2 [K03946]
- 101671885: NADH dehydrogenase [ubiquinone] 1 alpha subcomplex subunit 3-like [K03947]
- NDUFA3 (101678258): NADH dehydrogenase [ubiquinone] 1 alpha subcomplex subunit 3 [K03947]
- COXFA4L2 (101678946): NADH dehydrogenase [ubiquinone] 1 alpha subcomplex subunit 4-like 2 [K03948]
- COXFA4 (101671166): cytochrome c oxidase subunit NDUFA4 [K03948]
- NDUFA5 (101688416): NADH dehydrogenase [ubiquinone] 1 alpha subcomplex subunit 5 [K03949]
- NDUFA6 (101673253): NADH dehydrogenase [ubiquinone] 1 alpha subcomplex subunit 6 [K03950]
- NDUFA7 (101686920): NADH dehydrogenase [ubiquinone] 1 alpha subcomplex subunit 7 [K03951]
- NDUFA8 (101675000): NADH dehydrogenase [ubiquinone] 1 alpha subcomplex subunit 8 [K03952]
- NDUFA9 (101680168): NADH dehydrogenase [ubiquinone] 1 alpha subcomplex subunit 9, mitochondrial [K03953]
- NDUFA10 (101693615): NADH dehydrogenase [ubiquinone] 1 alpha subcomplex subunit 10, mitochondrial [K03954]
- NDUFAB1 (101679477): acyl carrier protein, mitochondrial [K03955]
- 101682163: acyl carrier protein, mitochondrial [K03955]
- NDUFA11 (101684673): NADH dehydrogenase [ubiquinone] 1 alpha subcomplex subunit 11 [K03956]
- NDUFA12 (101674482): NADH dehydrogenase [ubiquinone] 1 alpha subcomplex subunit 12 [K11352]
- NDUFA13 (101679389): LOW QUALITY PROTEIN: NADH dehydrogenase [ubiquinone] 1 alpha subcomplex subunit 13 [K11353]
- NDUFB1 (101694062): NADH dehydrogenase [ubiquinone] 1 beta subcomplex subunit 1 [K03957]
- NDUFB2 (101674641): NADH dehydrogenase [ubiquinone] 1 beta subcomplex subunit 2, mitochondrial isoform X2 [K03958]
- NDUFB3 (101683892): NADH dehydrogenase [ubiquinone] 1 beta subcomplex subunit 3 [K03959]
- NDUFB4 (101691663): NADH dehydrogenase [ubiquinone] 1 beta subcomplex subunit 4 [K03960]
- NDUFB5 (101687434): NADH dehydrogenase [ubiquinone] 1 beta subcomplex subunit 5, mitochondrial [K03961]
- NDUFB6 (101688606): NADH dehydrogenase [ubiquinone] 1 beta subcomplex subunit 6 [K03962]
- NDUFB7 (101675882): NADH dehydrogenase [ubiquinone] 1 beta subcomplex subunit 7 [K03963]
- NDUFB8 (101675804): NADH dehydrogenase [ubiquinone] 1 beta subcomplex subunit 8, mitochondrial [K03964]
- NDUFB9 (101682240): NADH dehydrogenase [ubiquinone] 1 beta subcomplex subunit 9 isoform X1 [K03965]
- NDUFB10 (101681324): NADH dehydrogenase [ubiquinone] 1 beta subcomplex subunit 10 [K03966]
- NDUFB11 (101682983): NADH dehydrogenase [ubiquinone] 1 beta subcomplex subunit 11, mitochondrial [K11351]
- NDUFS1 (101693700): NADH-ubiquinone oxidoreductase 75 kDa subunit, mitochondrial [K03934; EC 7.1.1.2]
- NDUFS2 (101688652): NADH dehydrogenase [ubiquinone] iron-sulfur protein 2, mitochondrial [K03935; EC 7.1.1.2]
- NDUFS3 (101686313): NADH dehydrogenase [ubiquinone] iron-sulfur protein 3, mitochondrial [K03936; EC 7.1.1.2]
- NDUFS4 (101674933): NADH dehydrogenase [ubiquinone] iron-sulfur protein 4, mitochondrial [K03937]
